Pentose phosphate pathway in Candidatus Electrothrix communis

Genome GCA_030644725.1 (Thermodesulfobacteriota); 6 of 8 orthologous groups present.

- Zwf, Glucose-6-phosphate dehydrogenase (COG0364; EC 1.1.1.49): QTN59_15235 (WLE96027.1, 485 aa)
- Pgl, 6-phosphogluconolactonase (COG0363; EC 3.1.1.31): QTN59_16575 (WLE96288.1, 239 aa)
- Rpe, Ribulose-5-phosphate 3-epimerase (COG0036; EC 5.1.3.1): QTN59_16535 (WLE96280.1, 216 aa)
- RpiB, Ribose 5-phosphate isomerase B (COG0698; EC 5.3.1.6): QTN59_14180 (WLE95822.1, 141 aa)
- TktA, Transketolase (COG0021; EC 2.2.1.1): QTN59_07655 (WLE98706.1, 645 aa)
- TalB, Transaldolase (COG0176; EC 2.2.1.2): QTN59_15445 (WLE96069.1, 214 aa)
Not found in this genome: Gnd (COG0362), RpiA (COG0120)
